Organism: Schrenkiella parvula
Source: MapMan bin assignment (PLAZA 5.0)

Genes assigned to this bin (2):
- Sp7g19005
- Sp7g19000

MapMan bin: RNA processing > mRNA silencing > miRNA/siRNA methyltransferase (HEN1)
Identifier: 16.9.3
Parent bin: RNA processing > mRNA silencing
